NAD(+) biosynthesis in Mytilus coruscus

Class: Cofactor biosynthesis. Proteins placed by automatic annotation (unreviewed entries).

Sub-pathway: nicotinamide D-ribonucleotide from 5-phospho-alpha-D-ribose 1-diphosphate and nicotinamide
Step 1 of 1: nicotinamide phosphoribosyltransferase (EC 2.4.2.12). Genes: MCOR_35175 (A0A6J8CYY3), MCOR_35184 (A0A6J8D1M9)
  beta-nicotinamide D-ribonucleotide + diphosphate = 5-phospho-alpha-D-ribose 1-diphosphate + nicotinamide + H(+) [RHEA:16149]

Sub-pathway: nicotinate D-ribonucleotide from nicotinate
Step 1 of 1: nicotinate phosphoribosyltransferase (EC 6.3.4.21). Genes: MCOR_38695 (A0A6J8DAE6)
  5-phospho-alpha-D-ribose 1-diphosphate + nicotinate + ATP + H2O = nicotinate beta-D-ribonucleotide + ADP + phosphate + diphosphate [RHEA:36163]

Sub-pathway: quinolinate from L-kynurenine
Step 3 of 3: 3-hydroxyanthranilate 3,4-dioxygenase (EC 1.13.11.6). Genes: MCOR_20567 (A0A6J8BLR3)
  3-hydroxyanthranilate + O2 = (2Z,4Z)-2-amino-3-carboxymuconate 6-semialdehyde [RHEA:17953]

Sub-pathway: nicotinate D-ribonucleotide from quinolinate
Step 1 of 1: nicotinate-nucleotide diphosphorylase (carboxylating) (EC 2.4.2.19). Genes: MCOR_31542 (A0A6J8CNR1)
  nicotinate beta-D-ribonucleotide + CO2 + diphosphate = quinolinate + 5-phospho-alpha-D-ribose 1-diphosphate + 2 H(+) [RHEA:12733]

Sub-pathway: deamido-NAD(+) from nicotinate D-ribonucleotide
Step 1 of 1: nicotinate-nucleotide adenylyltransferase (EC 2.7.7.18). Genes: MCOR_53123 (A0A6J8EJW7)
  nicotinate beta-D-ribonucleotide + ATP + H(+) = deamido-NAD(+) + diphosphate [RHEA:22860]
Step 1 of 1: nicotinate-nucleotide adenylyltransferase (EC 2.7.7.18); nicotinamide-nucleotide adenylyltransferase (EC 2.7.7.1). Genes: MCOR_53123 (A0A6J8EM45)
  nicotinate beta-D-ribonucleotide + ATP + H(+) = deamido-NAD(+) + diphosphate [RHEA:22860]
  beta-nicotinamide D-ribonucleotide + ATP + H(+) = diphosphate + NAD(+) [RHEA:21360]

Sub-pathway: NAD(+) from deamido-NAD(+) (L-Gln route)
Step 1 of 1: NAD(+) synthase (glutamine-hydrolyzing) (EC 6.3.5.1). Genes: MCOR_949 (A0A6J7ZWL2)
  deamido-NAD(+) + L-glutamine + ATP + H2O = L-glutamate + AMP + diphosphate + NAD(+) + H(+) [RHEA:24384]
